IMP biosynthesis via de novo pathway in Aquimarina amphilecti

Class: Purine metabolism. Proteins placed by automatic annotation (unreviewed entries).

Sub-pathway: IMP from 5-formamido-1-(5-phospho-D-ribosyl)imidazole-4-carboxamide
Step 1 of 1: IMP cyclohydrolase (EC 3.5.4.10); phosphoribosylaminoimidazolecarboxamide formyltransferase (EC 2.1.2.3). Genes: purH (SAMN04487910_2094, A0A1H7NHZ7)
  IMP + H2O = 5-formamido-1-(5-phospho-D-ribosyl)imidazole-4-carboxamide [RHEA:18445]
  (6R)-10-formyltetrahydrofolate + 5-amino-1-(5-phospho-beta-D-ribosyl)imidazole-4-carboxamide = 5-formamido-1-(5-phospho-D-ribosyl)imidazole-4-carboxamide + (6S)-5,6,7,8-tetrahydrofolate [RHEA:22192]

Sub-pathway: N(1)-(5-phospho-D-ribosyl)glycinamide from 5-phospho-alpha-D-ribose 1-diphosphate
Step 2 of 2: phosphoribosylamine--glycine ligase (EC 6.3.4.13). Genes: purD (SAMN04487910_1071, A0A1H7JQ75)
  5-phospho-beta-D-ribosylamine + glycine + ATP = N(1)-(5-phospho-beta-D-ribosyl)glycinamide + ADP + phosphate + H(+) [RHEA:17453]

Sub-pathway: N(2)-formyl-N(1)-(5-phospho-D-ribosyl)glycinamide from N(1)-(5-phospho-D-ribosyl)glycinamide (10-formyl THF route)
Step 1 of 1: phosphoribosylglycinamide formyltransferase 1 (EC 2.1.2.2). Genes: purN (SAMN04487910_1217, A0A1H7K5Z9)
  N(1)-(5-phospho-beta-D-ribosyl)glycinamide + (6R)-10-formyltetrahydrofolate = N(2)-formyl-N(1)-(5-phospho-beta-D-ribosyl)glycinamide + (6S)-5,6,7,8-tetrahydrofolate + H(+) [RHEA:15053]

Sub-pathway: 5-amino-1-(5-phospho-D-ribosyl)imidazole from N(2)-formyl-N(1)-(5-phospho-D-ribosyl)glycinamide
Step 1 of 2: phosphoribosylformylglycinamidine synthase (EC 6.3.5.3). Genes: purL (SAMN04487910_2477, A0A1H7Q988)
  N(2)-formyl-N(1)-(5-phospho-beta-D-ribosyl)glycinamide + L-glutamine + ATP + H2O = 2-formamido-N(1)-(5-O-phospho-beta-D-ribosyl)acetamidine + L-glutamate + ADP + phosphate + H(+) [RHEA:17129]
Step 2 of 2: phosphoribosylformylglycinamidine cyclo-ligase (EC 6.3.3.1). Genes: SAMN04487910_3660 (A0A1H7UBN0)
  2-formamido-N(1)-(5-O-phospho-beta-D-ribosyl)acetamidine + ATP = 5-amino-1-(5-phospho-beta-D-ribosyl)imidazole + ADP + phosphate + H(+) [RHEA:23032]

Sub-pathway: 5-amino-1-(5-phospho-D-ribosyl)imidazole-4-carboxylate from 5-amino-1-(5-phospho-D-ribosyl)imidazole (N5-CAIR route)
Step 1 of 2: 5-(carboxyamino)imidazole ribonucleotide synthase (EC 6.3.4.18). Genes: purK (SAMN04487910_3868, A0A1H7UT62)
  5-amino-1-(5-phospho-beta-D-ribosyl)imidazole + hydrogencarbonate + ATP = 5-carboxyamino-1-(5-phospho-D-ribosyl)imidazole + ADP + phosphate + 2 H(+) [RHEA:19317]
Step 2 of 2: 5-(carboxyamino)imidazole ribonucleotide mutase (EC 5.4.99.18). Genes: purE (SAMN04487910_3869, A0A1H7UU75)
  5-carboxyamino-1-(5-phospho-D-ribosyl)imidazole + H(+) = 5-amino-1-(5-phospho-D-ribosyl)imidazole-4-carboxylate [RHEA:13193]

Sub-pathway: 5-amino-1-(5-phospho-D-ribosyl)imidazole-4-carboxamide from 5-amino-1-(5-phospho-D-ribosyl)imidazole-4-carboxylate
Step 1 of 2: phosphoribosylaminoimidazolesuccinocarboxamide synthase (EC 6.3.2.6). Genes: purC (SAMN04487910_4579, A0A1H7X058)
  5-amino-1-(5-phospho-D-ribosyl)imidazole-4-carboxylate + L-aspartate + ATP = (2S)-2-[5-amino-1-(5-phospho-beta-D-ribosyl)imidazole-4-carboxamido]succinate + ADP + phosphate + 2 H(+) [RHEA:22628]
Step 2 of 2: adenylosuccinate lyase (EC 4.3.2.2). Genes: SAMN04487910_4525 (A0A1H7WSB8)
  N(6)-(1,2-dicarboxyethyl)-AMP = fumarate + AMP [RHEA:16853]
  (2S)-2-[5-amino-1-(5-phospho-beta-D-ribosyl)imidazole-4-carboxamido]succinate = 5-amino-1-(5-phospho-beta-D-ribosyl)imidazole-4-carboxamide + fumarate [RHEA:23920]

Sub-pathway: formate from 10-formyl-5,6,7,8-tetrahydrofolate
Step 1 of 1: formyltetrahydrofolate deformylase (EC 3.5.1.10). Genes: purU (SAMN04487910_3259, A0A1H7T253)
  (6R)-10-formyltetrahydrofolate + H2O = (6S)-5,6,7,8-tetrahydrofolate + formate + H(+) [RHEA:19833]
